Phosphatidylglycerol biosynthesis in Lapidilactobacillus dextrinicus DSM 20335

Class: Phospholipid metabolism. Proteins placed by automatic annotation (unreviewed entries).

Sub-pathway: phosphatidylglycerol from CDP-diacylglycerol
Step 1 of 2: CDP-diacylglycerol--glycerol-3-phosphate 1-phosphatidyltransferase (EC 2.7.8.5). Genes: FC84_GL000679 (A0A0R2BKD8)
  a CDP-1,2-diacyl-sn-glycerol + sn-glycerol 3-phosphate = a 1,2-diacyl-sn-glycero-3-phospho-(1'-sn-glycero-3'-phosphate) + CMP + H(+) [RHEA:12593]
